Lysine degradation in Thioalkalivibrio sp. (strain K90mix)
Subsystem of Path2Models BMID000000141553, a genome-scale metabolic model of Thioalkalivibrio sp. (strain K90mix). It holds 7 reactions and 4 genes.
The model assigns no subsystems; reactions are grouped by the KEGG pathway of their KEGG reaction, so a group may be only a fragment of its pathway. Arrows are two-way because the pipeline did not curate directions.

1. D-Lysine:2-oxocarboxylate aminotransferase (MNXR15177_i), EC 2.6.1.21
   a 2-oxocarboxylate + D-lysinium(1+) <=> a D-amino acid + 6-amino-2-oxohexanoic acid zwitterion  (intracellular)
   Genes: TK90_1969

2. 2-Oxoadipate:lipoamde 2-oxidoreductase(decarboxylating and acceptor-succinylating) (MNXR48472_i), EC 1.2.4.2
   2 H(+) + 2-oxoadipate(2-) + Enzyme N6-(lipoyl)lysine <=> CO(2) + [Dihydrolipoyllysine-residue succinyltransferase] S-glutaryldihydrolipoyllysine  (intracellular)
   Genes: TK90_0097

3. Glutaryl-CoA:dihydrolipoamide S-succinyltransferase (MNXR15077_i), EC 2.3.1.61
   dihydrolipoylprotein + glutaryl-CoA(5-) <=> CoA + [Dihydrolipoyllysine-residue succinyltransferase] S-glutaryldihydrolipoyllysine  (intracellular)
   Genes: TK90_0098

4. L-3-Aminobutyryl-CoA ammonia-lyase (MNXR8615_i), EC 4.3.1.14
   NH4(+) + crotonoyl-CoA(4-) <=> L-3-aminobutanoyl-CoA(3-)  (intracellular)

5. L-erythro-3,5-diaminohexanoate:NAD+ oxidoreductase (deaminating) (MNXR7279_i), EC 1.4.1.11, 1.4.1.-
   H(+) + NADH(2-) + NH4(+) + (5S)-5-amino-3-oxohexanoic acid zwitterion <=> (3S,5S)-3,5-diammoniohexanoate + H2O + NAD(+)  (intracellular)

6. (3S)-3,6-Diaminohexanoate 5,6-aminomutase (MNXR6765_i), EC 5.4.3.3
   (3S)-3,6-diammoniohexanoate <=> (3S,5S)-3,5-diammoniohexanoate  (intracellular)

7. L-Lysine 2,3-aminomutase (MNXR3345_i), EC 5.4.3.2
   L-lysinium(1+) <=> (3S)-3,6-diammoniohexanoate  (intracellular)
   Genes: MetaCyc_GH8D_475_MONOMER